Organism: Rhodanobacter lindaniclasticus. Proteins placed by automatic annotation (unreviewed entries).

Sub-pathway: L-methionine from S-methyl-5-thio-alpha-D-ribose 1-phosphate
Step 1 of 6: S-methyl-5-thioribose-1-phosphate isomerase (EC 5.3.1.23). Genes: mtnA (B1991_02620, A0A4S3KN22)
  5-(methylsulfanyl)-alpha-D-ribose 1-phosphate = 5-(methylsulfanyl)-D-ribulose 1-phosphate [RHEA:19989]
  5-deoxy-alpha-D-ribose 1-phosphate = 5-deoxy-D-ribulose 1-phosphate [RHEA:61296]
Step 2 of 6: methylthioribulose 1-phosphate dehydratase (EC 4.2.1.109). Genes: mtnB (B1991_17395, A0A4S3K8E9)
  5-(methylsulfanyl)-D-ribulose 1-phosphate = 5-methylsulfanyl-2,3-dioxopentyl phosphate + H2O [RHEA:15549]
Step 3 of 6: acireductone synthase (EC 3.1.3.77). Genes: mtnC (B1991_00585, A0A4S3KMC6)
  5-methylsulfanyl-2,3-dioxopentyl phosphate + H2O = 1,2-dihydroxy-5-(methylsulfanyl)pent-1-en-3-one + phosphate [RHEA:21700]

Pathway: L-methionine biosynthesis via salvage pathway (amino-acid biosynthesis) in Rhodanobacter lindaniclasticus.
